Organism: Linum usitatissimum
Source: PlantRegMap
Method: promoter motif matches that lie in conserved elements or pass the FunTFBS conservation filter

Targets with a functional binding site (FunTFBS) (41):
Lus10043120.g, Lus10027110.g, Lus10035475.g, Lus10038953.g, Lus10000558.g, Lus10043307.g, Lus10003260.g, Lus10012120.g, Lus10007893.g, Lus10019175.g, Lus10011079.g, Lus10012861.g, Lus10003318.g, Lus10014203.g, Lus10007388.g, Lus10032071.g, Lus10033470.g, Lus10009396.g, Lus10035525.g, Lus10010871.g, Lus10019988.g, Lus10013103.g, Lus10008374.g, Lus10039539.g, Lus10021313.g,
Lus10012119.g, Lus10024485.g, Lus10008353.g, Lus10019661.g, Lus10004359.g, Lus10002097.g, Lus10035699.g, Lus10041246.g, Lus10036585.g, Lus10008711.g, Lus10039259.g, Lus10015156.g, Lus10029855.g, Lus10024389.g, Lus10027500.g, Lus10007119.g

Regulon: Lus10014302.g targets
